Purine synthesis in Acidobacterium ailaaui PMMR2
Subsystem of AGORA2 Acidobacterium ailaaui PMMR2, a genome-scale metabolic model of Acidobacterium ailaaui PMMR2, version 2.01. It holds 11 reactions and 12 genes.

reaction | equation | compartment | EC | gene rule | PMID
ADSL1r: adenylsuccinate lyase | N6-(1,2-Dicarboxyethyl)-AMP <=> AMP + Fumarate | cytosol | 4.3.2.2 | N655_RS0112035 | -
ADSL2r: adenylosuccinate lyase | (S)-2-[5-Amino-1-(5-phospho-D-ribosyl)imidazole-4-carboxamido]succinate <=> 5-Amino-1-(5-Phospho-D-ribosyl)imidazole-4-carboxamide + Fumarate | cytosol | 4.3.2.2 | N655_RS0112035 | -
AICART: Phosphoribosylaminoimidazolecarboxamide Formyltransferase | 10-Formyltetrahydrofolate + 5-Amino-1-(5-Phospho-D-ribosyl)imidazole-4-carboxamide <=> 5-Formamido-1-(5-phospho-D-ribosyl)imidazole-4-carboxamide + 5,6,7,8-Tetrahydrofolate | cytosol | 2.1.2.3 | N655_RS0114110 and N655_RS0114110 | -
IMPC: IMP Cyclohydrolase | H2O + IMP <=> 5-Formamido-1-(5-phospho-D-ribosyl)imidazole-4-carboxamide | cytosol | 2.1.2.3, 3.5.4.10 | N655_RS0114110 and N655_RS0114110 | -
GLUPRT: Glutamine Phosphoribosyldiphosphate Amidotransferase | L-glutamine + H2O + 5-Phospho-alpha-D-ribose 1-diphosphate => L-glutamate + Diphosphate + 5-Phospho-beta-D-ribosylamine | cytosol | 2.4.2.14 | N655_RS0109380 | -
PRAGS: phosphoribosylglycinamide synthetase | ATP + Glycine + 5-Phospho-beta-D-ribosylamine => ADP + N1-(5-Phospho-D-ribosyl)glycinamide + H+ + phosphate | cytosol | 6.3.4.13 | N655_RS0104790 | -
GARFTi: phosphoribosylglycinamide formyltransferase, irreversible | 10-Formyltetrahydrofolate + N1-(5-Phospho-D-ribosyl)glycinamide => N2-Formyl-N1-(5-phospho-D-ribosyl)glycinamide + H+ + 5,6,7,8-Tetrahydrofolate | cytosol | 2.1.2.2 | N655_RS0106070 | -
PRFGS: Phosphoribosylformylglycinamidine Synthase | ATP + N2-Formyl-N1-(5-phospho-D-ribosyl)glycinamide + L-glutamine + H2O => ADP + 2-(Formamido)-N1-(5-phospho-D-ribosyl)acetamidine + L-glutamate + H+ + phosphate | cytosol | 6.3.5.3 | N655_RS0109375 and N655_RS0107785 and N655_RS19530 | -
PRAIS: phosphoribosylaminoimidazole synthase | ATP + 2-(Formamido)-N1-(5-phospho-D-ribosyl)acetamidine => ADP + 5-amino-1-(5-phospho-D-ribosyl)imidazole + 2 H+ + phosphate | cytosol | 6.3.3.1 | N655_RS17625 | -
AIRC4: Phosphoribosylaminoimidazole carboxylase | 5-amino-1-(5-phospho-D-ribosyl)imidazole + ATP + Bicarbonate => 5-amino-1-(5-phospho-D-ribosyl)imidazole-4-carboxylate + ADP + H+ + phosphate | cytosol | 4.1.1.21 | N655_RS0106315 and N655_RS0106310 | -
PRASCSi: phosphoribosylaminoimidazolesuccinocarboxamide synthase | 5-amino-1-(5-phospho-D-ribosyl)imidazole-4-carboxylate + L-aspartate + ATP => (S)-2-[5-Amino-1-(5-phospho-D-ribosyl)imidazole-4-carboxamido]succinate + ADP + H+ + phosphate | cytosol | 6.3.2.6 | N655_RS0110830 | -